EMBL GEMs Chlorogloeopsis fritschii PCC 6912: Anaplerotic Reactions
Organism: Chlorogloeopsis fritschii PCC 6912
7 reactions and 8 genes.
The model file names no subsystems; reactions are grouped by the subsystem or pathway that their identifiers have in BiGG, VMH, KEGG or MetaCyc, so a group may be only a fragment of its pathway.

1. Isocitrate lyase, EC 4.1.3.1
   Isocitrate -> Glyoxylate + Succinate  (cytosol)
   Genes: WP_016874921.1

2. Malate synthase, EC 2.3.3.9
   Acetyl-CoA + Glyoxylate + H2O -> CoA + H+ + L-Malate  (cytosol)
   Genes: WP_016874922.1

3. Malic enzyme (NADP), EC 1.1.1.40
   L-Malate + NADP+ -> CO2 + NADPH + Pyruvate  (cytosol)
   Genes: WP_016878741.1

4. Inorganic diphosphatase, EC 3.6.1.1
   H2O + Diphosphate -> H+ + 2 Phosphate  (cytosol)
   Genes: WP_016876183.1 or WP_016877353.1 or WP_016878055.1

5. Inorganic triphosphatase, EC 3.6.1.25
   H2O + Inorganic triphosphate -> H+ + Phosphate + Diphosphate  (cytosol)
   Genes: WP_016878055.1

6. Phosphoenolpyruvate carboxylase, EC 4.1.1.31
   CO2 + H2O + Phosphoenolpyruvate -> H+ + Oxaloacetate + Phosphate  (cytosol)
   Genes: WP_026087702.1

7. Phosphoenolpyruvate carboxykinase, EC 4.1.1.49
   ATP + Oxaloacetate -> ADP + CO2 + Phosphoenolpyruvate  (cytosol)
   Genes: WP_016873065.1

Genes: WP_016874921.1, WP_016874922.1, WP_016878741.1, WP_016876183.1, WP_016877353.1, WP_016878055.1, WP_026087702.1, WP_016873065.1